A KEGG organism pathway
Organism: Chryseobacterium indoltheticum (Prokaryotes > Bacteria > Bacteroidota > Chryseobacterium)
Derived from the reference map by orthology, which does not show that the pathway is active here.

Genes
  EG358_05110: 16S ribosomal RNA [K01977]
  EG358_09495: 16S ribosomal RNA [K01977]
  EG358_16555: 16S ribosomal RNA [K01977]
  EG358_18195: 16S ribosomal RNA [K01977]
  EG358_19525: 16S ribosomal RNA [K01977]
  EG358_19565: 16S ribosomal RNA [K01977]
  EG358_05125: 23S ribosomal RNA [K01980]
  EG358_09510: 23S ribosomal RNA [K01980]
  EG358_16540: 23S ribosomal RNA [K01980]
  EG358_18180: 23S ribosomal RNA [K01980]
  EG358_19510: 23S ribosomal RNA [K01980]
  EG358_19550: 23S ribosomal RNA [K01980]
  rrf (EG358_05130): 5S ribosomal RNA [K01985]
  rrf (EG358_09515): 5S ribosomal RNA [K01985]
  rrf (EG358_16535): 5S ribosomal RNA [K01985]
  rrf (EG358_18175): 5S ribosomal RNA [K01985]
  rrf (EG358_19505): 5S ribosomal RNA [K01985]
  rrf (EG358_19545): 5S ribosomal RNA [K01985]
  EG358_09015: 30S ribosomal protein S1 [K02945]
  rpsB (EG358_19305): 30S ribosomal protein S2 [K02967]
  EG358_03505: 30S ribosomal protein S3 [K02982]
  EG358_03600: 30S ribosomal protein S4 [K02986]
  EG358_03560: 30S ribosomal protein S5 [K02988]
  EG358_13210: 30S ribosomal protein S6 [K02990]
  EG358_03410: 30S ribosomal protein S7 [K02992]
  EG358_03545: 30S ribosomal protein S8 [K02994]
  EG358_19310: 30S ribosomal protein S9 [K02996]
  EG358_03420: 30S ribosomal protein S10 [K02946]
  EG358_03595: 30S ribosomal protein S11 [K02948]
  EG358_03590: 30S ribosomal protein S13 [K02952]
  EG358_03540: 30S ribosomal protein S14 [K02954]
  EG358_07445: 30S ribosomal protein S15 [K02956]
  EG358_16600: 30S ribosomal protein S16 [K02959]
  EG358_03520: 30S ribosomal protein S17 [K02961]
  rpsR (EG358_13215): 30S ribosomal protein S18 [K02963]
  EG358_03495: 30S ribosomal protein S19 [K02965]
  EG358_03305: 30S ribosomal protein S20 [K02968]
  EG358_18685: 30S ribosomal protein S21 [K02970]
  EG358_18575: 50S ribosomal protein L1 [K02863]
  EG358_03490: 50S ribosomal protein L2 [K02886]
  EG358_03475: 50S ribosomal protein L3 [K02906]
  EG358_03480: 50S ribosomal protein L4 [K02926]
  EG358_03535: 50S ribosomal protein L5 [K02931]
  EG358_03550: 50S ribosomal protein L6 [K02933]
  EG358_13220: 50S ribosomal protein L9 [K02939]
  EG358_18570: 50S ribosomal protein L10 [K02864]
  rplK (EG358_18580): 50S ribosomal protein L11 [K02867]
  EG358_18565: 50S ribosomal protein L7/L12 [K02935]
  EG358_19315: 50S ribosomal protein L13 [K02871]
  EG358_03525: 50S ribosomal protein L14 [K02874]
  EG358_03570: 50S ribosomal protein L15 [K02876]
  EG358_03510: 50S ribosomal protein L16 [K02878]
  EG358_03610: 50S ribosomal protein L17 [K02879]
  EG358_03555: 50S ribosomal protein L18 [K02881]
  EG358_09040: 50S ribosomal protein L19 [K02884]
  EG358_12025: 50S ribosomal protein L20 [K02887]
  rplU (EG358_00790): 50S ribosomal protein L21 [K02888]
  EG358_03500: 50S ribosomal protein L22 [K02890]
  EG358_03485: 50S ribosomal protein L23 [K02892]
  EG358_03530: 50S ribosomal protein L24 [K02895]
  EG358_02210: 50S ribosomal protein L25/general stress protein Ctc [K02897]
  EG358_00795: 50S ribosomal protein L27 [K02899]
  EG358_17725: 50S ribosomal protein L28 [K02902]
  EG358_03515: 50S ribosomal protein L29 [K02904]
  rpmD (EG358_03565): 50S ribosomal protein L30 [K02907]
  EG358_19425: type B 50S ribosomal protein L31 [K02909]
  rpmF (EG358_19150): 50S ribosomal protein L32 [K02911]
  rpmG (EG358_17730): 50S ribosomal protein L33 [K02913]
  EG358_19115: 50S ribosomal protein L34 [K02914]
  EG358_12030: 50S ribosomal protein L35 [K02916]
  EG358_03585: 50S ribosomal protein L36 [K02919]

The pathway described above: Ribosome - Chryseobacterium indoltheticum
KEGG pathway cil03010
Class: Genetic Information Processing > Translation
